MapMan bin: Carbohydrate metabolism > starch metabolism > biosynthesis > starch synthase activities
Species: Secale cereale
Database: MapMan bin assignment (PLAZA 5.0)
Identifier: 3.2.2.4
Parent bin: Carbohydrate metabolism > starch metabolism > biosynthesis
Child terms with annotated genes: Carbohydrate metabolism > starch metabolism > biosynthesis > starch synthase activities > starch synthase (SSI) (1); Carbohydrate metabolism > starch metabolism > biosynthesis > starch synthase activities > starch synthase (SSII) (3); Carbohydrate metabolism > starch metabolism > biosynthesis > starch synthase activities > starch synthase (SSIII) (6); Carbohydrate metabolism > starch metabolism > biosynthesis > starch synthase activities > starch synthase (SSIV) (2); Carbohydrate metabolism > starch metabolism > biosynthesis > starch synthase activities > granule-bound starch (amylose) synthase (3); Carbohydrate metabolism > starch metabolism > biosynthesis > starch synthase activities > amylose biosynthesis regulatory scaffold protein (1)

Carbohydrate metabolism > starch metabolism > biosynthesis > starch synthase activities > starch synthase (SSI) (1):
- GWHGASIY021657

Carbohydrate metabolism > starch metabolism > biosynthesis > starch synthase activities > starch synthase (SSII) (3):
- GWHGASIY033148
- GWHGASIY001769
- GWHGASIY020860

Carbohydrate metabolism > starch metabolism > biosynthesis > starch synthase activities > starch synthase (SSIII) (6):
- GWHGASIY000011
- GWHGASIY004826
- GWHGASIY034439
- GWHGASIY003170
- GWHGASIY010694
- GWHGASIY019770

Carbohydrate metabolism > starch metabolism > biosynthesis > starch synthase activities > starch synthase (SSIV) (2):
GWHGASIY004692, GWHGASIY004496

Carbohydrate metabolism > starch metabolism > biosynthesis > starch synthase activities > granule-bound starch (amylose) synthase (3):
- GWHGASIY042924
- GWHGASIY009772
- GWHGASIY022332

Carbohydrate metabolism > starch metabolism > biosynthesis > starch synthase activities > amylose biosynthesis regulatory scaffold protein (1):
GWHGASIY030963
